Pyruvate fermentation in Paraclostridium bifermentans

Class: Fermentation. Proteins placed by automatic annotation (unreviewed entries).

Sub-pathway: formate from pyruvate
Step 1 of 1: formate C-acetyltransferase (EC 2.3.1.54). Genes: pflB (D4A35_13190, A0A1X2JGF8)
  formate + acetyl-CoA = pyruvate + CoA [RHEA:11844]
